One subsystem of 9838 (GEMsforTrophicLevels), a genome-scale metabolic model of Camelus dromedarius: 17 reactions and 14 genes.

- acetoacetyl-CoA + acetyl-CoA + H2O → CoA + H+ + HMG-CoA in the mitochondria. HMR_1573 (EC 2.3.3.10), encoded by HMGCS2. PMID 11479731, 11087424, 11108725, 1358203, 7893153.
- farnesyl-PP + 7 isopentenyl-pPP → all-trans-decaprenyl-diphosphate + 7 PPi in the cytosol. HMR_6901 (EC 2.5.1.91), encoded by PDSS2 or PDSS1.
- 4-hydroxybenzoate + all-trans-decaprenyl-diphosphate → 3-decaprenyl-4-hydroxybenzoate + PPi in the mitochondria. HMR_6903 (EC 2.5.1.39), encoded by COQ2.
- 3-decaprenyl-4-hydroxybenzoate + H+ + NADPH + O2 → 3,4-dihydroxy-5-all-trans-decaprenylbenzoate + H2O + NADP+ in the mitochondria. HMR_6904 (EC 1.14.13.-), encoded by COQ6.
- 3,4-dihydroxy-5-all-trans-decaprenylbenzoate + SAM → 3-methoxy-4-hydroxy-5-all-trans-decaprenylbenzoate + H+ + SAH in the mitochondria. HMR_6905 (EC 2.1.1.114), encoded by COQ3.
- 3-methoxy-4-hydroxy-5-all-trans-decaprenylbenzoate + H+ → 2-methoxy-6-(all-trans-decaprenyl)phenol + CO2 in the mitochondria. HMR_6906 (EC 4.1.1.-), no gene assigned.
- 2-methoxy-6-(all-trans-decaprenyl)phenol + H+ + NADPH + O2 → 2-methoxy-6-all trans-decaprenyl-2-methoxy-1,4-benzoquinol + H2O + NADP+ in the mitochondria. HMR 6907 (EC 1.14.13.-), encoded by COQ6.
- 2-methoxy-6-all trans-decaprenyl-2-methoxy-1,4-benzoquinol + SAM → 6-methoxy-3-methyl-2-all-trans-decaprenyl-1,4-benzoquinol + H+ + SAH in the mitochondria. 2-Methoxy-6-Polyprenyl-1, 4-Benzoquinol Methylase (EC 2.1.1.201), encoded by COQ5.
- 6-methoxy-3-methyl-2-all-trans-decaprenyl-1,4-benzoquinol + H+ + NADPH + O2 → 3-demethylubiquinol-10 + H2O + NADP+ in the mitochondria. HMR 6909 (EC 1.14.-.-), encoded by COQ7.
- 3-demethylubiquinol-10 + SAM → H+ + SAH + ubiquinol in the mitochondria. 3-Demethylubiquinol 3-O-Methyltransferase (EC 2.1.1.64), encoded by COQ3.
- farnesylcysteine + H2O + O2 → 2-trans,6-trans-farnesal + cysteine + H2O2 in the cytosol. HMR_7170 (EC 1.8.3.5, 1.8.3.6), encoded by PCYOX1.
- [protein] + cysteine → [protein]-L-cysteine + H2O in the cytosol. HMR_7165, no gene assigned.
- [protein]-L-cysteine + farnesyl-PP → PPi + S-farnesyl-protein in the cytosol. HMR_7166 (EC 2.5.1.58), encoded by (FNTB and FNTA) or FNTB.
- H2O + S-farnesyl-protein → [protein C terminal]-S-farnesyl-L-cysteine + protein N terminal in the cytosol. HMR_7167 (EC 3.4.22.-), encoded by ZMPSTE24.
- [protein C terminal]-S-farnesyl-L-cysteine + SAM → [protein C terminal]-S-farnesyl-L-cysteine-methyl ester + SAH in the cytosol. HMR_7168 (EC 2.1.1.100), encoded by ICMT.
- [protein C terminal]-S-farnesyl-L-cysteine-methyl ester + H2O → protein C terminal + S-[(2E,6E)-farnesyl]-L-cysteine methyl ester in the cytosol. HMR_7169, no gene assigned.
- H+ + NADH + phylloquinone → NAD+ + phylloquinol in the cytosol. HMR_9722 (EC 1.6.5.2), encoded by NQO1.

Subsystem: Terpenoid backbone biosynthesis